Organism: Pseudoleptotrichia goodfellowii JCM16774, genome GCF_007990505.1 (Fusobacteriota); 18 of 24 orthologous groups of one pathway present.

- CysG, Uroporphyrinogen-III C-methyltransferase (COG0007; EC 2.1.1.107): FVE72_RS10380 (WP_026738274.1, 513 aa)
  uroporphyrinogen III + 2 S-adenosyl-L-methionine = precorrin-2 + 2 S-adenosyl-L-homocysteine + H(+)
- CobF, Precorrin-2 methylase (COG2243; EC 2.1.1.130): FVE72_RS10455 (WP_026738288.1, 241 aa)
  precorrin-2 + S-adenosyl-L-methionine = precorrin-3A + S-adenosyl-L-homocysteine + H(+)
- CobJ, Precorrin-3B methylase (COG1010; EC 2.1.1.131): FVE72_RS10440 (WP_026738285.1, 247 aa)
  precorrin-3B + S-adenosyl-L-methionine = precorrin-4 + S-adenosyl-L-homocysteine + 3 H(+)
- CobM, Precorrin-4 methylase (COG2875; EC 2.1.1.133;EC 2.1.1.271): FVE72_RS10450 (WP_026738287.1, 253 aa)
  precorrin-4 + S-adenosyl-L-methionine = precorrin-5 + S-adenosyl-L-homocysteine; Co-precorrin-4 + S-adenosyl-L-methionine = Co-precorrin-5A + S-adenosyl-L-homocysteine + H(+)
- CobK, Precorrin-6x reductase (COG2099; EC 1.3.1.54): FVE72_RS10355 (WP_026738269.1, 258 aa)
  precorrin-6B + NADP(+) = precorrin-6A + NADPH + 2 H(+)
- CobL, Precorrin-6B methylase 1 (COG2241; EC 2.1.1.132): FVE72_RS10475 (WP_026738290.1, 206 aa)
  precorrin-6B + 2 S-adenosyl-L-methionine = precorrin-8X + 2 S-adenosyl-L-homocysteine + CO2 + 3 H(+)
- CobL, Precorrin-6B methylase 2 (COG2242; EC 2.1.1.132): FVE72_RS10460 (WP_006807207.1, 189 aa)
  precorrin-6B + 2 S-adenosyl-L-methionine = precorrin-8X + 2 S-adenosyl-L-homocysteine + CO2 + 3 H(+)
- CobH, Precorrin-8X methylmutase CbiC/CobH (COG2082; EC 5.4.99.61): FVE72_RS10485 (WP_006807212.1, 214 aa)
  precorrin-8X + 3 H(+) = hydrogenobyrinate
- CobB, Cobyrinic acid a,c-diamide synthase (COG1797; EC 6.3.5.9;EC6.3.5.11): FVE72_RS10490 (WP_026738292.1, 451 aa)
  hydrogenobyrinate + 2 L-glutamine + 2 ATP + 2 H2O = hydrogenobyrinate a,c-diamide + 2 L-glutamate + 2 ADP + 2 phosphate + 2 H(+); cob(II)yrinate + 2 L-glutamine + 2 ATP + 2 H2O = cob(II)yrinate a,c diamide + 2 L-glutamate + 2 ADP + 2 phosphate + 2 H(+)
- PduO, Cob(II)alamin adenosyltransferase (COG2096; EC 2.5.1.17): FVE72_RS08190 (WP_026737958.1, 191 aa)
  (1) 2 cob(II)alamin + reduced [electron-transfer flavoprotein] + 2 ATP = 2 adenosylcob(III)alamin + 2 triphosphate + oxidized [electron-transfer flavoprotein] + 3 H(+). (2) 2 cob(II)yrinate a,c diamide + reduced [electron-transfer flavoprotein] + 2 ATP = 2 adenosylcob(III)yrinate a,c-diamide + 2 triphosphate + oxidized [electron-transfer flavoprotein] + 3 H(+)
- CobQ, Cobyric acid synthase (COG1492; EC 6.3.5.10): FVE72_RS10415 (WP_026738281.1, 502 aa)
  adenosylcob(III)yrinate a,c-diamide + 4 L-glutamine + 4 ATP + 4 H2O = adenosylcob(III)yrate + 4 L-glutamate + 4 ADP + 4 phosphate + 4 H(+)
- CbiB, Cobalamin biosynthesis protein CobD/CbiB (COG1270; EC 6.3.1.10): FVE72_RS10410 (WP_026738280.1, 312 aa)
  (1) (R)-1-aminopropan-2-yl phosphate + adenosylcob(III)yrate + ATP = adenosylcob(III)inamide phosphate + ADP + phosphate + H(+). (2) (R)-1-aminopropan-2-ol + adenosylcob(III)yrate + ATP = adenosylcob(III)inamide + ADP + phosphate + H(+)
- CobU, Adenosyl cobinamide kinase/adenosyl cobinamide phosphate guanylyltransferase (COG2087; EC 2.7.7.62;EC 2.7.1.156): FVE72_RS10420 (WP_026738282.1, 189 aa)
  adenosylcob(III)inamide phosphate + GTP + H(+) = adenosylcob(III)inamide-GDP + diphosphate; (1) adenosylcob(III)inamide + GTP = adenosylcob(III)inamide phosphate + GDP + H(+). (2) adenosylcob(III)inamide + ATP = adenosylcob(III)inamide phosphate + ADP + H(+)
- CobS, Cobalamin synthase CobS (adenosylcobinamide-GDP ribazoletransferase) (COG0368; EC 2.7.8.26): FVE72_RS02455 (WP_051411726.1, 242 aa)
  (1) alpha-ribazole + adenosylcob(III)inamide-GDP = adenosylcob(III)alamin + GMP + H(+). (2) alpha-ribazole 5'-phosphate + adenosylcob(III)inamide-GDP = adenosylcob(III)alamin 5'-phosphate + GMP + H(+)
- CbiK, Cobalamin biosynthesis protein CbiK, Co2+ chelatase (COG4822; EC 4.99.1.3): FVE72_RS10515 (WP_026738296.1, 343 aa)
  (1) Co-sirohydrochlorin + 2 H(+) = sirohydrochlorin + Co(2+). (2) Co-precorrin-2 + 3 H(+) = precorrin-2 + Co(2+)
- CbiG, Cobalt-precorrin 5A hydrolase (COG2073; EC 3.7.1.12): FVE72_RS10445 (WP_026738286.1, 342 aa)
  Co-precorrin-5A + H2O = Co-precorrin-5B + acetaldehyde + H(+)
- CbiD, Cobalt-precorrin-5B methyltransferase (COG1903; EC 2.1.1.195): FVE72_RS10480 (WP_026738291.1, 377 aa)
  Co-precorrin-5B + S-adenosyl-L-methionine = Co-precorrin-6A + S-adenosyl-L-homocysteine
- CobT, NaMN:DMB phosphoribosyltransferase (COG2038; EC 2.4.2.21): FVE72_RS10365 (WP_026738271.1, 357 aa)
  5,6-dimethylbenzimidazole + nicotinate beta-D-ribonucleotide = alpha-ribazole 5'-phosphate + nicotinate + H(+)
Not found in this genome: CobN (COG1429), CobT2 (COG4547), BtuR (COG2109), CobY (COG2266), SirB (COG2138), CbiZ (COG1865)

Pathway or system: Cobalamine/B12 biosynthesis.
